Regulon: Migut.C01360 targets
Species: Mimulus guttatus
Database: PlantRegMap
Method: promoter motif matches that lie in conserved elements or pass the FunTFBS conservation filter

Targets with a functional binding site (FunTFBS) (583):
Migut.A00051 Migut.A00053 Migut.A00077 Migut.A00078 Migut.A00143 Migut.A00146 Migut.A00200 Migut.A00336 Migut.A00486 Migut.A00652 Migut.A00756 Migut.A00757 Migut.A00799 Migut.A00830 Migut.A00894 Migut.A00921 Migut.A00960 Migut.A01081 Migut.A01085 Migut.A01147 Migut.A01156 Migut.A01200 Migut.A01217 Migut.A01220 Migut.A01240
Migut.A01241 Migut.B00097 Migut.B00129 Migut.B00164 Migut.B00245 Migut.B00291 Migut.B00341 Migut.B00342 Migut.B00351 Migut.B00366 Migut.B00393 Migut.B00434 Migut.B00449 Migut.B00567 Migut.B00586 Migut.B00649 Migut.B00716 Migut.B00751 Migut.B00782 Migut.B00826 Migut.B00880 Migut.B00925 Migut.B00938 Migut.B01019 Migut.B01032
Migut.B01166 Migut.B01175 Migut.B01238 Migut.B01370 Migut.B01402 Migut.B01423 Migut.B01490 Migut.B01493 Migut.B01558 Migut.B01608 Migut.B01641 Migut.B01642 Migut.B01651 Migut.B01720 Migut.B01760 Migut.B01783 Migut.B01890 Migut.C00028 Migut.C00029 Migut.C00041 Migut.C00045 Migut.C00155 Migut.C00206 Migut.C00262 Migut.C00303
Migut.C00353 Migut.C00490 Migut.C00511 Migut.C00537 Migut.C00612 Migut.C00622 Migut.C00662 Migut.C00678 Migut.C00783 Migut.C00787 Migut.C00926 Migut.C00978 Migut.C00980 Migut.C01066 Migut.C01167 Migut.C01182 Migut.C01275 Migut.C01276 Migut.D00003 Migut.D00022 Migut.D00136 Migut.D00246 Migut.D00266 Migut.D00328 Migut.D00411
Migut.D00424 Migut.D00484 Migut.D00511 Migut.D00558 Migut.D00589 Migut.D00591 Migut.D00592 Migut.D00596 Migut.D00625 Migut.D00680 Migut.D00696 Migut.D00715 Migut.D00725 Migut.D00767 Migut.D00938 Migut.D00950 Migut.D00974 Migut.D00992 Migut.D01023 Migut.D01060 Migut.D01082 Migut.D01132 Migut.D01137 Migut.D01168 Migut.D01268
Migut.D01277 Migut.D01421 Migut.D01427 Migut.D01450 Migut.D01581 Migut.D01601 Migut.D01617 Migut.D01674 Migut.D01733 Migut.D01859 Migut.D01895 Migut.D02009 Migut.D02032 Migut.D02052 Migut.D02064 Migut.D02165 Migut.D02227 Migut.D02243 Migut.D02342 Migut.D02358 Migut.D02368 Migut.D02394 Migut.D02454 Migut.D02462 Migut.D02521
Migut.E00079 Migut.E00133 Migut.E00194 Migut.E00205 Migut.E00260 Migut.E00402 Migut.E00466 Migut.E00492 Migut.E00498 Migut.E00503 Migut.E00591 Migut.E00630 Migut.E00780 Migut.E00847 Migut.E00853 Migut.E00878 Migut.E00964 Migut.E00967 Migut.E00974 Migut.E00980 Migut.E01007 Migut.E01022 Migut.E01260 Migut.E01441 Migut.E01496
Migut.E01527 Migut.E01543 Migut.E01584 Migut.E01618 Migut.E01679 Migut.E01685 Migut.F00012 Migut.F00019 Migut.F00121 Migut.F00164 Migut.F00198 Migut.F00276 Migut.F00353 Migut.F00524 Migut.F00555 Migut.F00568 Migut.F00640 Migut.F00683 Migut.F00685 Migut.F00688 Migut.F00706 Migut.F00775 Migut.F00779 Migut.F00792 Migut.F00794
Migut.F01000 Migut.F01002 Migut.F01009 Migut.F01082 Migut.F01086 Migut.F01124 Migut.F01136 Migut.F01383 Migut.F01622 Migut.F01626 Migut.F01635 Migut.F01698 Migut.F01736 Migut.F01757 Migut.F01759 Migut.F01788 Migut.F01800 Migut.F01840 Migut.F01846 Migut.F01919 Migut.F01983 Migut.F02118 Migut.F02120 Migut.G00022 Migut.G00032
Migut.G00044 Migut.G00084 Migut.G00119 Migut.G00125 Migut.G00163 Migut.G00252 Migut.G00268 Migut.G00316 Migut.G00344 Migut.G00367 Migut.G00376 Migut.G00442 Migut.G00476 Migut.G00622 Migut.G00717 Migut.G00737 Migut.G00806 Migut.G00909 Migut.G01145 Migut.G01263 Migut.G01305 Migut.H00047 Migut.H00078 Migut.H00117 Migut.H00174
Migut.H00208 Migut.H00234 Migut.H00252 Migut.H00308 Migut.H00333 Migut.H00402 Migut.H00409 Migut.H00411 Migut.H00483 Migut.H00491 Migut.H00643 Migut.H00647 Migut.H00688 Migut.H00848 Migut.H00863 Migut.H00960 Migut.H00984 Migut.H00985 Migut.H00990 Migut.H01010 Migut.H01026 Migut.H01094 Migut.H01103 Migut.H01108 Migut.H01152
Migut.H01205 Migut.H01219 Migut.H01221 Migut.H01254 Migut.H01274 Migut.H01334 Migut.H01601 Migut.H01652 Migut.H01695 Migut.H01964 Migut.H02068 Migut.H02170 Migut.H02203 Migut.H02234 Migut.H02272 Migut.H02302 Migut.H02320 Migut.H02358 Migut.H02388 Migut.H02428 Migut.H02502 Migut.H02527 Migut.H02528 Migut.I00051 Migut.I00105
Migut.I00122 Migut.I00124 Migut.I00217 Migut.I00237 Migut.I00239 Migut.I00241 Migut.I00246 Migut.I00256 Migut.I00289 Migut.I00293 Migut.I00434 Migut.I00564 Migut.I00682 Migut.I00696 Migut.I00708 Migut.I00763 Migut.I00840 Migut.I00849 Migut.I00861 Migut.I01002 Migut.I01037 Migut.I01067 Migut.I01073 Migut.I01182 Migut.I01185
Migut.J00266 Migut.J00272 Migut.J00411 Migut.J00473 Migut.J00476 Migut.J00540 Migut.J00688 Migut.J00750 Migut.J00793 Migut.J00822 Migut.J00879 Migut.J00902 Migut.J00972 Migut.J00978 Migut.J01030 Migut.J01033 Migut.J01155 Migut.J01156 Migut.J01219 Migut.J01232 Migut.J01241 Migut.J01290 Migut.J01295 Migut.J01327 Migut.J01335
Migut.J01342 Migut.J01343 Migut.J01374 Migut.J01443 Migut.J01532 Migut.J01692 Migut.J01703 Migut.J01757 Migut.J01859 Migut.K00015 Migut.K00035 Migut.K00070 Migut.K00156 Migut.K00205 Migut.K00212 Migut.K00219 Migut.K00230 Migut.K00238 Migut.K00264 Migut.K00309 Migut.K00376 Migut.K00458 Migut.K00528 Migut.K00538 Migut.K00578
Migut.K00622 Migut.K00662 Migut.K00755 Migut.K00837 Migut.K00889 Migut.K00921 Migut.K00949 Migut.K01218 Migut.K01228 Migut.K01280 Migut.K01281 Migut.K01288 Migut.K01372 Migut.K01377 Migut.K01421 Migut.K01439 Migut.K01443 Migut.K01466 Migut.L00031 Migut.L00109 Migut.L00180 Migut.L00219 Migut.L00318 Migut.L00319 Migut.L00324
Migut.L00497 Migut.L00498 Migut.L00509 Migut.L00532 Migut.L00535 Migut.L00536 Migut.L00545 Migut.L00552 Migut.L00580 Migut.L00582 Migut.L00599 Migut.L00600 Migut.L00628 Migut.L00673 Migut.L00770 Migut.L00782 Migut.L00806 Migut.L00817 Migut.L00975 Migut.L01079 Migut.L01086 Migut.L01101 Migut.L01148 Migut.L01160 Migut.L01211
Migut.L01237 Migut.L01248 Migut.L01320 Migut.L01382 Migut.L01392 Migut.L01393 Migut.L01394 Migut.L01425 Migut.L01511 Migut.L01512 Migut.L01524 Migut.L01526 Migut.L01737 Migut.L01805 Migut.L01860 Migut.L01865 Migut.L01987 Migut.L02044 Migut.L02055 Migut.M00043 Migut.M00047 Migut.M00059 Migut.M00060 Migut.M00062 Migut.M00071
Migut.M00097 Migut.M00107 Migut.M00138 Migut.M00262 Migut.M00309 Migut.M00319 Migut.M00429 Migut.M00482 Migut.M00567 Migut.M00629 Migut.M00643 Migut.M00744 Migut.M00776 Migut.M00794 Migut.M00888 Migut.M00892 Migut.M00973 Migut.M00982 Migut.M01002 Migut.M01121 Migut.M01130 Migut.M01171 Migut.M01175 Migut.M01184 Migut.M01192
Migut.M01220 Migut.M01239 Migut.M01357 Migut.M01507 Migut.M01518 Migut.M01565 Migut.M01680 Migut.M01687 Migut.M01688 Migut.M01742 Migut.M01767 Migut.M01769 Migut.M01830 Migut.M01971 Migut.M01989 Migut.N00032 Migut.N00135 Migut.N00170 Migut.N00247 Migut.N00337 Migut.N00525 Migut.N00566 Migut.N00593 Migut.N00598 Migut.N00654
Migut.N00669 Migut.N00717 Migut.N00733 Migut.N00753 Migut.N00762 Migut.N00768 Migut.N00783 Migut.N00823 Migut.N00833 Migut.N00862 Migut.N00911 Migut.N00952 Migut.N01039 Migut.N01051 Migut.N01162 Migut.N01247 Migut.N01279 Migut.N01465 Migut.N01509 Migut.N01512 Migut.N01532 Migut.N01574 Migut.N01617 Migut.N01624 Migut.N01640
Migut.N01649 Migut.N01687 Migut.N01737 Migut.N01744 Migut.N01943 Migut.N01945 Migut.N02090 Migut.N02177 Migut.N02194 Migut.N02233 Migut.N02246 Migut.N02298 Migut.N02310 Migut.N02321 Migut.N02395 Migut.N02407 Migut.N02430 Migut.N02431 Migut.N02443 Migut.N02461 Migut.N02638 Migut.N02708 Migut.N02714 Migut.N02760 Migut.N02797
Migut.N02808 Migut.N02830 Migut.N02833 Migut.N02834 Migut.N02836 Migut.N02837 Migut.N02860 Migut.N02990 Migut.N03055 Migut.N03056 Migut.N03091 Migut.N03118 Migut.N03162 Migut.N03172 Migut.N03187 Migut.N03190 Migut.N03248 Migut.N03280 Migut.N03285 Migut.N03302 Migut.N03303 Migut.O00179 Migut.O00198 Migut.O00200 Migut.O00215
Migut.O00263 Migut.O00279 Migut.O00326 Migut.O00339 Migut.O00351 Migut.O00440 Migut.O00441 Migut.O00490

Targets with a motif in a conserved element (1175):
Migut.A00041, Migut.A00042, Migut.A00061, Migut.A00090, Migut.A00095, Migut.A00118, Migut.A00122, Migut.A00145, Migut.A00160, Migut.A00173, Migut.A00199, Migut.A00214, Migut.A00215, Migut.A00221, Migut.A00293, Migut.A00301, Migut.A00330, Migut.A00356, Migut.A00386, Migut.A00390, Migut.A00502, Migut.A00528, Migut.A00550, Migut.A00585, Migut.A00597,
Migut.A00610, Migut.A00648, Migut.A00664, Migut.A00671, Migut.A00720, Migut.A00721, Migut.A00730, Migut.A00752, Migut.A00788, Migut.A00809, Migut.A00828, Migut.A00842, Migut.A00854, Migut.A00880, Migut.A00881, Migut.A00928, Migut.A00936, Migut.A00957, Migut.A00961, Migut.A00973, Migut.A01072, Migut.A01100, Migut.A01107, Migut.A01143, Migut.A01178,
Migut.A01196, Migut.A01205, Migut.B00075, Migut.B00100, Migut.B00118, Migut.B00156, Migut.B00210, Migut.B00230, Migut.B00288, Migut.B00315, Migut.B00345, Migut.B00385, Migut.B00389, Migut.B00402, Migut.B00407, Migut.B00418, Migut.B00436, Migut.B00447, Migut.B00453, Migut.B00473, Migut.B00493, Migut.B00518, Migut.B00543, Migut.B00581, Migut.B00598,
Migut.B00645, Migut.B00651, Migut.B00662, Migut.B00688, Migut.B00710, Migut.B00779, Migut.B00810, Migut.B00832, Migut.B00881, Migut.B00888, Migut.B00991, Migut.B01000, Migut.B01064, Migut.B01066, Migut.B01084, Migut.B01111, Migut.B01137, Migut.B01156, Migut.B01165, Migut.B01220, Migut.B01241, Migut.B01319, Migut.B01355, Migut.B01399, Migut.B01400,
Migut.B01411, Migut.B01418, Migut.B01424, Migut.B01438, Migut.B01454, Migut.B01456, Migut.B01514, Migut.B01515, Migut.B01532, Migut.B01537, Migut.B01555, Migut.B01565, Migut.B01587, Migut.B01650, Migut.B01653, Migut.B01703, Migut.B01705, Migut.B01777, Migut.B01800, Migut.B01822, Migut.B01828, Migut.B01845, Migut.B01853, Migut.B01905, Migut.C00049,
Migut.C00059, Migut.C00090, Migut.C00169, Migut.C00195, Migut.C00216, Migut.C00236, Migut.C00264, Migut.C00327, Migut.C00351, Migut.C00404, Migut.C00418, Migut.C00544, Migut.C00552, Migut.C00562, Migut.C00593, Migut.C00629, Migut.C00632, Migut.C00633, Migut.C00687, Migut.C00699, Migut.C00701, Migut.C00778, Migut.C00785, Migut.C00791, Migut.C00796,
Migut.C00814, Migut.C00841, Migut.C00848, Migut.C00855, Migut.C00897, Migut.C00898, Migut.C00903, Migut.C00904, Migut.C00905, Migut.C00918, Migut.C00937, Migut.C00959, Migut.C00960, Migut.C00981, Migut.C00987, Migut.C01010, Migut.C01011, Migut.C01031, Migut.C01061, Migut.C01099, Migut.C01102, Migut.C01106, Migut.C01113, Migut.C01122, Migut.C01128,
Migut.C01129, Migut.C01152, Migut.C01265, Migut.C01285, Migut.C01292, Migut.C01293, Migut.C01307, Migut.C01341, Migut.C01378, Migut.C01379, Migut.D00030, Migut.D00062, Migut.D00105, Migut.D00109, Migut.D00222, Migut.D00223, Migut.D00228, Migut.D00229, Migut.D00239, Migut.D00273, Migut.D00291, Migut.D00292, Migut.D00305, Migut.D00307, Migut.D00352,
Migut.D00375, Migut.D00376, Migut.D00379, Migut.D00381, Migut.D00418, Migut.D00419, Migut.D00420, Migut.D00451, Migut.D00457, Migut.D00459, Migut.D00460, Migut.D00493, Migut.D00507, Migut.D00526, Migut.D00561, Migut.D00562, Migut.D00573, Migut.D00577, Migut.D00601, Migut.D00605, Migut.D00634, Migut.D00708, Migut.D00721, Migut.D00724, Migut.D00730,
Migut.D00731, Migut.D00734, Migut.D00740, Migut.D00758, Migut.D00775, Migut.D00820, Migut.D00828, Migut.D00835, Migut.D00882, Migut.D00934, Migut.D00940, Migut.D00976, Migut.D01024, Migut.D01037, Migut.D01071, Migut.D01086, Migut.D01108, Migut.D01109, Migut.D01139, Migut.D01159, Migut.D01223, Migut.D01236, Migut.D01264, Migut.D01269, Migut.D01276,
Migut.D01324, Migut.D01331, Migut.D01342, Migut.D01396, Migut.D01397, Migut.D01415, Migut.D01452, Migut.D01498, Migut.D01509, Migut.D01512, Migut.D01517, Migut.D01527, Migut.D01529, Migut.D01534, Migut.D01578, Migut.D01611, Migut.D01630, Migut.D01690, Migut.D01710, Migut.D01716, Migut.D01764, Migut.D01806, Migut.D01829, Migut.D01886, Migut.D01942,
Migut.D01957, Migut.D01964, Migut.D01993, Migut.D01999, Migut.D02008, Migut.D02049, Migut.D02050, Migut.D02063, Migut.D02145, Migut.D02162, Migut.D02178, Migut.D02203, Migut.D02210, Migut.D02214, Migut.D02229, Migut.D02248, Migut.D02300, Migut.D02315, Migut.D02319, Migut.D02340, Migut.D02350, Migut.D02375, Migut.D02389, Migut.D02425, Migut.D02459,
Migut.D02486, Migut.D02512, Migut.D02545, Migut.D02569, Migut.D02575, Migut.E00044, Migut.E00071, Migut.E00073, Migut.E00092, Migut.E00110, Migut.E00136, Migut.E00186, Migut.E00203, Migut.E00220, Migut.E00304, Migut.E00306, Migut.E00310, Migut.E00323, Migut.E00330, Migut.E00361, Migut.E00367, Migut.E00390, Migut.E00403, Migut.E00408, Migut.E00441,
Migut.E00482, Migut.E00501, Migut.E00525, Migut.E00576, Migut.E00592, Migut.E00642, Migut.E00655, Migut.E00657, Migut.E00662, Migut.E00671, Migut.E00672, Migut.E00686, Migut.E00696, Migut.E00699, Migut.E00706, Migut.E00724, Migut.E00802, Migut.E00843, Migut.E00879, Migut.E00889, Migut.E00891, Migut.E00901, Migut.E00939, Migut.E00943, Migut.E00954,
Migut.E00990, Migut.E01014, Migut.E01015, Migut.E01147, Migut.E01156, Migut.E01193, Migut.E01207, Migut.E01227, Migut.E01271, Migut.E01273, Migut.E01279, Migut.E01296, Migut.E01356, Migut.E01371, Migut.E01381, Migut.E01412, Migut.E01469, Migut.E01475, Migut.E01528, Migut.E01529, Migut.E01540, Migut.E01564, Migut.E01565, Migut.E01637, Migut.E01643,
Migut.E01671, Migut.E01684, Migut.E01715, Migut.E01716, Migut.E01731, Migut.E01788, Migut.E01796, Migut.F00011, Migut.F00014, Migut.F00048, Migut.F00071, Migut.F00097, Migut.F00100, Migut.F00126, Migut.F00137, Migut.F00146, Migut.F00163, Migut.F00183, Migut.F00230, Migut.F00254, Migut.F00255, Migut.F00257, Migut.F00268, Migut.F00274, Migut.F00277,
Migut.F00295, Migut.F00316, Migut.F00346, Migut.F00349, Migut.F00356, Migut.F00373, Migut.F00421, Migut.F00425, Migut.F00432, Migut.F00450, Migut.F00452, Migut.F00478, Migut.F00501, Migut.F00547, Migut.F00567, Migut.F00586, Migut.F00591, Migut.F00599, Migut.F00619, Migut.F00620, Migut.F00636, Migut.F00661, Migut.F00693, Migut.F00697, Migut.F00698,
Migut.F00701, Migut.F00765, Migut.F00788, Migut.F00826, Migut.F00836, Migut.F00838, Migut.F00867, Migut.F00943, Migut.F01023, Migut.F01070, Migut.F01076, Migut.F01087, Migut.F01092, Migut.F01111, Migut.F01118, Migut.F01280, Migut.F01381, Migut.F01438, Migut.F01536, Migut.F01594, Migut.F01614, Migut.F01664, Migut.F01686, Migut.F01702, Migut.F01715,
Migut.F01718, Migut.F01752, Migut.F01771, Migut.F01772, Migut.F01783, Migut.F01793, Migut.F01859, Migut.F01876, Migut.F01961, Migut.F02033, Migut.F02054, Migut.F02061, Migut.F02097, Migut.F02100, Migut.F02109, Migut.F02135, Migut.G00027, Migut.G00086, Migut.G00109, Migut.G00123, Migut.G00150, Migut.G00155, Migut.G00158, Migut.G00187, Migut.G00242,
Migut.G00251, Migut.G00259, Migut.G00276, Migut.G00303, Migut.G00307, Migut.G00317, Migut.G00339, Migut.G00350, Migut.G00352, Migut.G00354, Migut.G00366, Migut.G00389, Migut.G00394, Migut.G00408, Migut.G00412, Migut.G00422, Migut.G00453, Migut.G00492, Migut.G00493, Migut.G00499, Migut.G00500, Migut.G00509, Migut.G00526, Migut.G00527, Migut.G00546,
Migut.G00555, Migut.G00572, Migut.G00584, Migut.G00586, Migut.G00594, Migut.G00629, Migut.G00630, Migut.G00656, Migut.G00660, Migut.G00673, Migut.G00678, Migut.G00759, Migut.G00760, Migut.G00820, Migut.G00861, Migut.G00899, Migut.G00913, Migut.G00914, Migut.G00953, Migut.G01151, Migut.G01307, Migut.G01319, Migut.H00173, Migut.H00187, Migut.H00209,
Migut.H00232, Migut.H00233, Migut.H00242, Migut.H00264, Migut.H00286, Migut.H00312, Migut.H00322, Migut.H00349, Migut.H00379, Migut.H00432, Migut.H00446, Migut.H00478, Migut.H00482, Migut.H00484, Migut.H00489, Migut.H00526, Migut.H00532, Migut.H00538, Migut.H00540, Migut.H00566, Migut.H00571, Migut.H00583, Migut.H00594, Migut.H00602, Migut.H00604,
Migut.H00631, Migut.H00653, Migut.H00660, Migut.H00677, Migut.H00684, Migut.H00724, Migut.H00765, Migut.H00769, Migut.H00785, Migut.H00792, Migut.H00795, Migut.H00851, Migut.H00852, Migut.H00864, Migut.H00982, Migut.H01007, Migut.H01018, Migut.H01023, Migut.H01024, Migut.H01112, Migut.H01114, Migut.H01117, Migut.H01118, Migut.H01119, Migut.H01132,
Migut.H01158, Migut.H01162, Migut.H01276, Migut.H01319, Migut.H01332, Migut.H01372, Migut.H01387, Migut.H01403, Migut.H01415, Migut.H01426, Migut.H01440, Migut.H01477, Migut.H01481, Migut.H01509, Migut.H01517, Migut.H01528, Migut.H01556, Migut.H01558, Migut.H01572, Migut.H01578, Migut.H01606, Migut.H01607, Migut.H01726, Migut.H01754, Migut.H01819,
Migut.H01827, Migut.H01847, Migut.H01859, Migut.H01923, Migut.H01929, Migut.H01941, Migut.H01992, Migut.H02030, Migut.H02043, Migut.H02055, Migut.H02075, Migut.H02120, Migut.H02151, Migut.H02172, Migut.H02204, Migut.H02212, Migut.H02249, Migut.H02260, Migut.H02266, Migut.H02316, Migut.H02317, Migut.H02318, Migut.H02327, Migut.H02364, Migut.H02369,
Migut.H02437, Migut.H02462, Migut.H02463, Migut.H02482, Migut.H02486, Migut.H02515, Migut.H02516, Migut.H02521, Migut.H02552, Migut.I00017, Migut.I00074, Migut.I00108, Migut.I00182, Migut.I00196, Migut.I00233, Migut.I00235, Migut.I00243, Migut.I00263, Migut.I00272, Migut.I00362, Migut.I00406, Migut.I00474, Migut.I00489, Migut.I00493, Migut.I00533,
Migut.I00553, Migut.I00567, Migut.I00569, Migut.I00580, Migut.I00608, Migut.I00656, Migut.I00674, Migut.I00683, Migut.I00692, Migut.I00693, Migut.I00724, Migut.I00734, Migut.I00747, Migut.I00748, Migut.I00749, Migut.I00751, Migut.I00764, Migut.I00765, Migut.I00779, Migut.I00878, Migut.I00883, Migut.I00897, Migut.I00909, Migut.I00910, Migut.I00913,
Migut.I01051, Migut.I01056, Migut.I01087, Migut.I01132, Migut.I01168, Migut.I01177, Migut.I01191, Migut.I01197, Migut.I01216, Migut.J00047, Migut.J00053, Migut.J00055, Migut.J00057, Migut.J00059, Migut.J00082, Migut.J00238, Migut.J00240, Migut.J00260, Migut.J00261, Migut.J00273, Migut.J00277, Migut.J00305, Migut.J00314, Migut.J00317, Migut.J00373,
Migut.J00387, Migut.J00409, Migut.J00430, Migut.J00431, Migut.J00436, Migut.J00439, Migut.J00447, Migut.J00528, Migut.J00543, Migut.J00545, Migut.J00591, Migut.J00592, Migut.J00599, Migut.J00637, Migut.J00640, Migut.J00715, Migut.J00719, Migut.J00724, Migut.J00782, Migut.J00787, Migut.J00788, Migut.J00832, Migut.J00834, Migut.J00842, Migut.J00849,
Migut.J00858, Migut.J00908, Migut.J00915, Migut.J00916, Migut.J00926, Migut.J00977, Migut.J00982, Migut.J00984, Migut.J00986, Migut.J01051, Migut.J01066, Migut.J01096, Migut.J01099, Migut.J01136, Migut.J01204, Migut.J01345, Migut.J01360, Migut.J01422, Migut.J01467, Migut.J01468, Migut.J01476, Migut.J01477, Migut.J01525, Migut.J01545, Migut.J01576,
Migut.J01580, Migut.J01595, Migut.J01602, Migut.J01609, Migut.J01655, Migut.J01660, Migut.J01670, Migut.J01737, Migut.J01752, Migut.J01756, Migut.J01758, Migut.J01776, Migut.J01782, Migut.J01839, Migut.J01843, Migut.J01855, Migut.J01856, Migut.K00013, Migut.K00018, Migut.K00057, Migut.K00074, Migut.K00083, Migut.K00089, Migut.K00096, Migut.K00115,
Migut.K00117, Migut.K00136, Migut.K00162, Migut.K00176, Migut.K00272, Migut.K00308, Migut.K00310, Migut.K00325, Migut.K00335, Migut.K00405, Migut.K00437, Migut.K00439, Migut.K00453, Migut.K00468, Migut.K00470, Migut.K00543, Migut.K00552, Migut.K00582, Migut.K00585, Migut.K00586, Migut.K00608, Migut.K00615, Migut.K00627, Migut.K00687, Migut.K00734,
Migut.K00754, Migut.K00758, Migut.K00762, Migut.K00766, Migut.K00787, Migut.K00810, Migut.K00814, Migut.K00833, Migut.K00856, Migut.K00863, Migut.K00875, Migut.K00969, Migut.K01010, Migut.K01018, Migut.K01041, Migut.K01044, Migut.K01054, Migut.K01117, Migut.K01130, Migut.K01137, Migut.K01156, Migut.K01160, Migut.K01181, Migut.K01277, Migut.K01283,
Migut.K01297, Migut.K01380, Migut.K01388, Migut.K01392, Migut.K01427, Migut.K01440, Migut.K01470, Migut.K01473, Migut.K01515, Migut.L00004, Migut.L00048, Migut.L00049, Migut.L00100, Migut.L00136, Migut.L00162, Migut.L00203, Migut.L00214, Migut.L00243, Migut.L00244, Migut.L00258, Migut.L00302, Migut.L00344, Migut.L00373, Migut.L00414, Migut.L00443,
Migut.L00473, Migut.L00496, Migut.L00502, Migut.L00516, Migut.L00517, Migut.L00520, Migut.L00521, Migut.L00561, Migut.L00579, Migut.L00613, Migut.L00639, Migut.L00672, Migut.L00690, Migut.L00706, Migut.L00719, Migut.L00735, Migut.L00759, Migut.L00765, Migut.L00819, Migut.L00821, Migut.L00888, Migut.L01016, Migut.L01043, Migut.L01058, Migut.L01065,
Migut.L01074, Migut.L01093, Migut.L01108, Migut.L01282, Migut.L01357, Migut.L01377, Migut.L01378, Migut.L01388, Migut.L01390, Migut.L01447, Migut.L01488, Migut.L01548, Migut.L01571, Migut.L01575, Migut.L01588, Migut.L01590, Migut.L01591, Migut.L01594, Migut.L01615, Migut.L01619, Migut.L01653, Migut.L01656, Migut.L01673, Migut.L01683, Migut.L01738,
Migut.L01746, Migut.L01761, Migut.L01815, Migut.L01816, Migut.L01821, Migut.L01833, Migut.L01834, Migut.L01835, Migut.L01877, Migut.L01916, Migut.L01985, Migut.L02007, Migut.L02043, Migut.M00009, Migut.M00010, Migut.M00030, Migut.M00053, Migut.M00063, Migut.M00082, Migut.M00088, Migut.M00089, Migut.M00115, Migut.M00122, Migut.M00142, Migut.M00149,
Migut.M00159, Migut.M00240, Migut.M00294, Migut.M00296, Migut.M00308, Migut.M00311, Migut.M00314, Migut.M00315, Migut.M00316, Migut.M00317, Migut.M00318, Migut.M00320, Migut.M00341, Migut.M00391, Migut.M00421, Migut.M00424, Migut.M00444, Migut.M00454, Migut.M00472, Migut.M00477, Migut.M00481, Migut.M00497, Migut.M00511, Migut.M00547, Migut.M00576,
Migut.M00598, Migut.M00607, Migut.M00636, Migut.M00640, Migut.M00642, Migut.M00645, Migut.M00647, Migut.M00648, Migut.M00652, Migut.M00658, Migut.M00659, Migut.M00668, Migut.M00716, Migut.M00729, Migut.M00768, Migut.M00795, Migut.M00799, Migut.M00800, Migut.M00836, Migut.M00874, Migut.M00886, Migut.M00887, Migut.M00903, Migut.M00905, Migut.M00914,
Migut.M00916, Migut.M00919, Migut.M00926, Migut.M00933, Migut.M00991, Migut.M01013, Migut.M01015, Migut.M01097, Migut.M01116, Migut.M01216, Migut.M01225, Migut.M01234, Migut.M01282, Migut.M01304, Migut.M01319, Migut.M01326, Migut.M01332, Migut.M01428, Migut.M01433, Migut.M01468, Migut.M01471, Migut.M01562, Migut.M01599, Migut.M01617, Migut.M01621,
Migut.M01653, Migut.M01670, Migut.M01708, Migut.M01709, Migut.M01750, Migut.M01824, Migut.M01848, Migut.M01850, Migut.M01921, Migut.M01925, Migut.M01929, Migut.M01931, Migut.M01963, Migut.M01975, Migut.M01976, Migut.M01992, Migut.M02010, Migut.M02011, Migut.N00030, Migut.N00031, Migut.N00081, Migut.N00109, Migut.N00150, Migut.N00183, Migut.N00184,
Migut.N00192, Migut.N00196, Migut.N00200, Migut.N00212, Migut.N00225, Migut.N00240, Migut.N00287, Migut.N00296, Migut.N00344, Migut.N00368, Migut.N00415, Migut.N00416, Migut.N00448, Migut.N00450, Migut.N00453, Migut.N00455, Migut.N00471, Migut.N00472, Migut.N00473, Migut.N00519, Migut.N00530, Migut.N00613, Migut.N00619, Migut.N00637, Migut.N00643,
Migut.N00644, Migut.N00703, Migut.N00711, Migut.N00728, Migut.N00759, Migut.N00763, Migut.N00798, Migut.N00875, Migut.N00879, Migut.N00882, Migut.N00922, Migut.N00923, Migut.N00944, Migut.N00948, Migut.N01024, Migut.N01152, Migut.N01169, Migut.N01174, Migut.N01185, Migut.N01209, Migut.N01215, Migut.N01224, Migut.N01237, Migut.N01263, Migut.N01275,
Migut.N01311, Migut.N01315, Migut.N01331, Migut.N01423, Migut.N01444, Migut.N01467, Migut.N01468, Migut.N01479, Migut.N01483, Migut.N01535, Migut.N01555, Migut.N01659, Migut.N01703, Migut.N01717, Migut.N01771, Migut.N01822, Migut.N01829, Migut.N01845, Migut.N01860, Migut.N01863, Migut.N01864, Migut.N01896, Migut.N01933, Migut.N01942, Migut.N01976,
Migut.N01979, Migut.N01987, Migut.N01997, Migut.N02012, Migut.N02044, Migut.N02079, Migut.N02123, Migut.N02140, Migut.N02154, Migut.N02173, Migut.N02198, Migut.N02205, Migut.N02240, Migut.N02243, Migut.N02277, Migut.N02281, Migut.N02329, Migut.N02380, Migut.N02437, Migut.N02452, Migut.N02503, Migut.N02610, Migut.N02620, Migut.N02631, Migut.N02640,
Migut.N02689, Migut.N02697, Migut.N02710, Migut.N02721, Migut.N02754, Migut.N02770, Migut.N02796, Migut.N02828, Migut.N02931, Migut.N02957, Migut.N02958, Migut.N03043, Migut.N03065, Migut.N03134, Migut.N03137, Migut.N03191, Migut.N03218, Migut.N03257, Migut.N03258, Migut.N03272, Migut.N03290, Migut.N03321, Migut.N03322, Migut.O00005, Migut.O00076,
Migut.O00150, Migut.O00205, Migut.O00224, Migut.O00237, Migut.O00244, Migut.O00251, Migut.O00278, Migut.O00293, Migut.O00304, Migut.O00335, Migut.O00375, Migut.O00391, Migut.O00419, Migut.O00425, Migut.O00474, Migut.O00564, Migut.O00568, Migut.O00573, Migut.O00588, Migut.O00597, Migut.O00599, Migut.O00603, Migut.O00609, Migut.O00610, Migut.O00616
